Organism: Acidovorax temperans. Proteins placed by automatic annotation (unreviewed entries).

Sub-pathway: XMP from IMP
Step 1 of 1: IMP dehydrogenase (EC 1.1.1.205). Genes: guaB (RP29_16260, A0A0D7K598)
  IMP + NAD(+) + H2O = XMP + NADH + H(+) [RHEA:11708]

Pathway: XMP biosynthesis via de novo pathway (purine metabolism) in Acidovorax temperans.
